Protein export - Sylvia atricapilla (blackcap)
KEGG pathway sati03060
Organism: Sylvia atricapilla (blackcap) (Eukaryotes > Animals > Birds > Passeriformes)
Genes are placed on KEGG's reference pathway by orthology. The organism may not use every step.
Only part of this genome's gene assignments is listed here.
Class: Genetic Information Processing > Folding, sorting and degradation

[Genes]
SRP14 (136362675): signal recognition particle subunit SRP14 [K03104]
SRP19 (136374008): signal recognition particle subunit SRP19 [K03105]
SRP54 (136363049): signal recognition particle subunit SRP54 [K03106; EC 3.6.5.4]
SRP68 (136369289): signal recognition particle subunit SRP68 [K03107]
SRP72 (136360470): signal recognition particle subunit SRP72 [K03108]
SRP9 (136359555): signal recognition particle subunit SRP9 [K03109]
SEC61G (136363423): protein transport protein Sec61 subunit gamma [K07342]
SEC61B (136366695): protein transport protein Sec61 subunit beta [K09481]
HSPA5 (136369873): endoplasmic reticulum chaperone BiP [K09490; EC 5.6.1.10]
SEC63 (136358993): translocation protein SEC63 homolog [K09540]
IMMP1L (136362185): (RefSeq) mitochondrial inner membrane protease subunit 1 [K09647; EC 3.4.21.-]
IMMP2L (136361249): (RefSeq) mitochondrial inner membrane protease subunit 2 [K09648; EC 3.4.21.-]
SEC61A2 (136361120): protein transport protein Sec61 subunit alpha isoform X1 [K10956]
SEC61A1 (136365941): protein transport protein Sec61 subunit alpha [K10956]
SRPRB (136365576): signal recognition particle receptor subunit beta [K12272]
SEC62 (136365350): translocation protein SEC62 [K12275]
SPCS1 (136366044): signal peptidase complex subunit 1 [K12946; EC 3.4.-.-]
SPCS2 (136375305): signal peptidase complex subunit 2 [K12947; EC 3.4.-.-]
SPCS3 (136360373): signal peptidase complex subunit 3 [K12948; EC 3.4.-.-]
SEC11A (136367161): (RefSeq) signal peptidase complex catalytic subunit SEC11A isoform X1 [K13280; EC 3.4.21.89]
SEC11C (136374470): (RefSeq) signal peptidase complex catalytic subunit SEC11C isoform X1 [K13280; EC 3.4.21.89]
SRPRA (136370981): signal recognition particle receptor subunit alpha [K13431]
SGTA (136371808): small glutamine-rich tetratricopeptide repeat-containing protein alpha [K16365]
GET4 (136367884): Golgi to ER traffic protein 4 [K23387]
TMEM208 (136366546): SRP-independent targeting protein 2 [K27164]
